Pathway: Mannose type O-glycan biosynthesis - Podarcis muralis (common wall lizard)
KEGG pathway pmua00515
Organism: Podarcis muralis (common wall lizard) (Eukaryotes > Animals > Reptiles > Squamata)
The steps and any description are KEGG's general ones. This genome's genes are matched to them by orthology.
Class: Metabolism > Glycan biosynthesis and metabolism

[O-glycan biosynthesis, mannose type (core M3) (module M00872, complete in this genome)]
Step 1: Dolichyl phosphate D-mannose + [Protein]-L-serine => (Man)1 (Ser/Thr)1. Dolichyl phosphate D-mannose + [Protein]-L-serine <=> Dolichyl phosphate + G13027 (R07620, EC 2.4.1.109). Catalysed by dolichyl-phosphate-mannose-protein mannosyltransferase: POMT1 (114589142), POMT2 (114591575).
Step 2: (Man)1 (Ser/Thr)1 => (GlcNAc)1 (Man)1 (Ser/Thr)1. UDP-N-acetyl-D-glucosamine + G13027 <=> UDP + G13087 (R11407, EC 2.4.1.312). Catalysed by protein O-mannose beta-1,4-N-acetylglucosaminyltransferase: 114607367, POMGNT2 (114607441).
Step 3: (GlcNAc)1 (Man)1 (Ser/Thr)1 => O-mannose core M3. G13087 + UDP-N-acetyl-D-galactosamine <=> O-mannose core M3 + UDP (R12292, EC 2.4.1.313). Catalysed by beta-1,3-N-acetylgalactosaminyltransferase 2: B3GALNT2 (114594411).
Step 4: O-mannose core M3 => Phospho-core M3. O-mannose core M3 + ATP <=> Phospho-core M3 + ADP (R12293, EC 2.7.1.183). Catalysed by glycoprotein-mannosyl O6-kinase: 114581527, 114581529.
Step 5: New starting compound: CTP + D-Ribitol 5-phosphate => CDP-ribitol. CTP + D-Ribitol 5-phosphate <=> Diphosphate + CDP-ribitol (R02921, EC 2.7.7.40). Catalysed by D-ribitol-5-phosphate cytidylyltransferase: CRPPA (114607101).
Step 6: CDP-ribitol + Phospho-core M3 => (GalNAc)1 (GlcNAc)1 (Man)1 (Rib-ol)1 (P)2 (Ser/Thr)1. Phospho-core M3 + CDP-ribitol <=> G13093 + CMP (R12294, EC 2.7.8.-). Catalysed by fukutin: FKTN (114587842).
Step 7: (GalNAc)1 (GlcNAc)1 (Man)1 (Rib-ol)1 (P)2 (Ser/Thr)1 => (GalNAc)1 (GlcNAc)1 (Man)1 (Rib-ol)2 (P)3 (Ser/Thr)1. G13093 + CDP-ribitol <=> G13094 + CMP (R12295, EC 2.7.8.-). Catalysed by fukutin-related protein: FKRP (114603278).
Step 8: (GalNAc)1 (GlcNAc)1 (Man)1 (Rib-ol)2 (P)3 (Ser/Thr)1 => (GalNAc)1 (GlcNAc)1 (Man)1 (Rib-ol)2 (Xyl)1 (P)3 (Ser/Thr)1. UDP-D-xylose + G13094 <=> UDP + G13095 (R12244, EC 2.4.2.61). Catalysed by alpha-dystroglycan beta1,4-xylosyltransferase: RXYLT1 (114605526).
Step 9: (GalNAc)1 (GlcNAc)1 (Man)1 (Rib-ol)2 (Xyl)1 (P)3 (Ser/Thr)1 => (GalNAc)1 (GlcA)1 (GlcNAc)1 (Man)1 (Rib-ol)2 (Xyl)1 (P)3 (Ser/Thr)1. G13095 + UDP-D-glucuronate <=> G13096 + UDP (R12296, EC 2.4.1.-). Catalysed by beta-1,4-glucuronyltransferase 1: B4GAT1 (114586272).
Step 10: (GalNAc)1 (GlcA)1 (GlcNAc)1 (Man)1 (Rib-ol)2 (Xyl)1 (P)3 (Ser/Thr)1 => (GalNAc)1 (GlcA)1 (GlcNAc)1 (Man)1 (Rib-ol)2 (Xyl)2 (P)3 (Ser/Thr)1. G13096 + UDP-D-xylose <=> G13097 + UDP (R12297, EC 2.4.2.-). Catalysed by glycosyltransferase-like protein LARGE: LARGE2 (114596062), LARGE1 (114604821).
Step 11: (GalNAc)1 (GlcA)1 (GlcNAc)1 (Man)1 (Rib-ol)2 (Xyl)2 (P)3 (Ser/Thr)1 => (GalNAc)1 (GlcA)2 (GlcNAc)1 (Man)1 (Rib-ol)2 (Xyl)2 (P)3 (Ser/Thr)1. G13097 + UDP-D-glucuronate <=> G13098 + UDP (R12298, EC 2.4.1.-). Catalysed by glycosyltransferase-like protein LARGE: LARGE2, LARGE1.

[Further reactions]
  (Man)1 (Ser/Thr)1 => (GlcNAc)1 (Man)1 (Ser/Thr)1. UDP-N-acetyl-D-glucosamine + G13027 <=> UDP + G13026 (R07619, EC 2.4.1.-). Catalysed by beta-1,2-N-acetylglucosaminyltransferase: POMGNT1 (114599058).
  (GlcNAc)1 (Man)1 (Ser/Thr)1 => (GlcNAc)2 (Man)1 (Ser/Thr)1. UDP-N-acetyl-D-glucosamine + G13026 <=> UDP + G13028 (R07621, EC 2.4.1.-). Catalysed by mannosyl alpha-1,6-glycoprotein beta-1,6-N-acetyl-glucosaminyltransferase, isozyme B: MGAT5B (114590668).

[Other genes on the map]
  B3GAT1 (114585924): galactosylgalactosylxylosylprotein 3-beta-glucuronosyltransferase 1 isoform X1 [K00735; EC 2.4.1.135]
  114595811: LOW QUALITY PROTEIN: galactosylgalactosylxylosylprotein 3-beta-glucuronosyltransferase 1-like [K00735; EC 2.4.1.135]
  114595812: galactosylgalactosylxylosylprotein 3-beta-glucuronosyltransferase 1-like [K00735; EC 2.4.1.135]
  114595813: galactosylgalactosylxylosylprotein 3-beta-glucuronosyltransferase 1-like isoform X1 [K00735; EC 2.4.1.135]
  ST3GAL3 (114599128): CMP-N-acetylneuraminate-beta-1,4-galactoside alpha-2,3-sialyltransferase isoform X1 [K00781; EC 2.4.3.6]
  FUT9 (114593968): alpha-(1,3)-fucosyltransferase 9 isoform X1 [K03663; EC 2.4.1.152]
  FUT4 (114595637): alpha-(1,3)-fucosyltransferase 4 [K07632; EC 2.4.1.-]
  B4GALT1 (114587454): beta-1,4-galactosyltransferase 1 [K07966; EC 2.4.1.22, 2.4.1.90, 2.4.1.38, 2.4.1.-]
  B4GALT2 (114599120): beta-1,4-galactosyltransferase 2 isoform X1 [K07967; EC 2.4.1.22, 2.4.1.90, 2.4.1.38, 2.4.1.-]
  B4GALT3 (114587210): beta-1,4-galactosyltransferase 3 [K07968; EC 2.4.1.90, 2.4.1.38, 2.4.1.-]
  114595808: beta-1,4-galactosyltransferase 3-like [K07968; EC 2.4.1.90, 2.4.1.38, 2.4.1.-]
  CHST10 (114596384): carbohydrate 3-sulfotransferase 10 [K09674; EC 2.8.2.-]
  B3GAT2 (114593863): galactosylgalactosylxylosylprotein 3-beta-glucuronosyltransferase 2 [K10157; EC 2.4.1.135]

[Modules complete in this genome]
  O-glycan biosynthesis, mannose type (core M3) (M00872)
